Protein lipoylation via endogenous pathway in Gordonia phthalatica

Class: Protein modification. Proteins placed by automatic annotation (unreviewed entries).

Sub-pathway: protein N(6)-(lipoyl)lysine from octanoyl-[acyl-carrier-protein]
Step 1 of 2: lipoyl(octanoyl) transferase (EC 2.3.1.181). Genes: lipB (ACH46_12780, A0A0N9MRW8)
  octanoyl-[ACP] + L-lysyl-[protein] = N(6)-octanoyl-L-lysyl-[protein] + holo-[ACP] + H(+) [RHEA:17665]
Step 2 of 2: lipoyl synthase (EC 2.8.1.8). Genes: lipA (ACH46_12785, A0A0N9NDN0)
  [[Fe-S] cluster scaffold protein carrying a second [4Fe-4S](2+) cluster] + N(6)-octanoyl-L-lysyl-[protein] + 2 oxidized [2Fe-2S]-[ferredoxin] + 2 S-adenosyl-L-methionine + 4 H(+) = [[Fe-S] cluster scaffold protein] + N(6)-[(R)-dihydrolipoyl]-L-lysyl-[protein] + 4 Fe(3+) + 2 hydrogen sulfide + 2 5'-deoxyadenosine + 2 L-methionine + 2 reduced [2Fe-2S]-[ferredoxin] [RHEA:16585]
